Organism: Mus musculus (translated from human by orthology)

Regulation collected from pathway and interaction resources:
1. Uhrf1 (E3 ubiquitin-protein ligase UHRF1) inhibits [this gene product] [SIGNOR; PMID 26727879]
2. Binding partners, no direction known: Arl3 [HPRD, SPIKE; PMID 16169070]; Atf3 [HPRD, SPIKE; PMID 16169070]; Atp1b1 [HPRD, SPIKE; PMID 16169070]; Bmi1 [HPRD, SPIKE; PMID 16169070]; Boc [HPRD, SPIKE; PMID 16169070]; Brms1 [HPRD, SPIKE; PMID 16169070]; Cbx1 [HINT, HPRD, Lit-BM-17, SPIKE; PMID 23542155, 16169070, 27705803]; Cbx3 [HINT, HuRI, IntAct; PMID 23542155, 33961781, 32296183]; Cbx5 [HINT, HuRI, IntAct, Lit-BM-17; PMID 20562864, 23542155, 21900206, 32296183, 27705803]; Cdc42 [HPRD, SPIKE; PMID 16169070]; Cdkn2c [HPRD, SPIKE; PMID 16169070]; Cetn3 [HPRD, SPIKE; PMID 16169070]; Chd3 [HPRD, SPIKE; PMID 15383276]; Ckmt2 [HPRD, SPIKE; PMID 16169070]; Cox17 [HPRD, SPIKE; PMID 16169070]; Cpe [HPRD, SPIKE; PMID 16169070]; Cradd [HPRD, SPIKE; PMID 16169070]; Crct1 [HPRD, SPIKE; PMID 16169070]; Cripto [HPRD, SPIKE; PMID 16169070]; Ddit4 [HPRD, SPIKE; PMID 16169070]; Eif6 [HPRD, SPIKE; PMID 16169070]; Ethe1 [HPRD, SPIKE; PMID 16169070]; Fas [HPRD, SPIKE; PMID 16169070]; Fxr1 [HPRD, SPIKE; PMID 16169070]; Gadd45g [HPRD, HuRI, IntAct, SPIKE; PMID 15383276, 32296183]; Gc [HPRD, SPIKE; PMID 16169070]; Git1 [HPRD, Lit-BM-17, SPIKE; PMID 15383276]; Gprasp2 [Lit-BM-17, SPIKE; PMID 15383276]; Gstm4 [HPRD, SPIKE; PMID 16169070]; H2-Aa [HPRD, SPIKE; PMID 16169070]
3. Binding partners, no direction known: H2-Aa [HPRD, SPIKE; PMID 16169070]; H2-Aa [HPRD, SPIKE; PMID 16169070]; H2-Aa [HPRD, SPIKE; PMID 16169070]; H2-Aa [HPRD, SPIKE; PMID 16169070]; H2-Aa [HPRD, SPIKE; PMID 16169070]; H2-Aa [HPRD, SPIKE; PMID 16169070]; H2-Aa [HPRD, SPIKE; PMID 16169070]; Hmgb1 [HPRD, SPIKE; PMID 16169070]; Hmox2 [HPRD, SPIKE; PMID 16169070]; Hspb3 [HPRD, SPIKE; PMID 16169070]; Hspbp1 [HPRD, HuRI, SPIKE; PMID 16169070]; Hspe1 [HPRD, SPIKE; PMID 16169070]; Hspe1-rs1 [HPRD, SPIKE; PMID 16169070]; Id2 [HPRD, SPIKE; PMID 16169070]; Immt [HPRD, SPIKE; PMID 15383276]; Klhl20 [HPRD, SPIKE; PMID 16169070]; Klk10 [HPRD, SPIKE; PMID 16169070]; Lama4 [HPRD, SPIKE; PMID 16169070]; Lamtor5 [HPRD, SPIKE; PMID 16169070]; Mad2l1bp [HPRD, SPIKE; PMID 16169070]; Mllt3 [HPRD, SPIKE; PMID 16169070]; Mnat1 [HPRD, SPIKE; PMID 16169070]; Mob4 [HPRD, SPIKE; PMID 16169070]; Mphosph6 [HPRD, SPIKE; PMID 16169070]; Mrps12 [HPRD, SPIKE; PMID 16169070]; Mrps6 [HPRD, SPIKE; PMID 16169070]; Naca [HPRD, SPIKE; PMID 16169070]; Naca [HPRD, SPIKE; PMID 16169070]; Noc2l [HPRD, SPIKE; PMID 16189514]; Pafah1b3 [HPRD, SPIKE; PMID 16169070]
4. Binding partners, no direction known: Pcdha4 [HPRD, SPIKE; PMID 16169070]; Pdcd5 [HPRD, SPIKE; PMID 16169070]; Pfdn1 [HPRD, SPIKE; PMID 16169070]; Pfn1 [HPRD, SPIKE; PMID 16169070]; Plekha4 [HPRD, SPIKE; PMID 16169070]; Pnp [HPRD, SPIKE; PMID 16169070]; Pnp2 [HPRD, SPIKE; PMID 16169070]; Polr2c [HPRD, SPIKE; PMID 16169070]; Polr3f [HPRD, SPIKE; PMID 16169070]; Pqbp1 [HPRD, SPIKE; PMID 16169070]; Prmt1 [HPRD, SPIKE; PMID 16169070]; Psmd11 [HPRD, SPIKE; PMID 16169070]; Pspc1 [HPRD, SPIKE; PMID 16169070]; Rab27a [HPRD, SPIKE; PMID 16169070]; Rbm5 [HPRD, SPIKE; PMID 16169070]; Rfc5 [HPRD, SPIKE; PMID 16169070]; Rhoh [HPRD, SPIKE; PMID 16169070]; Rit1 [HPRD, SPIKE; PMID 16169070]; Rnf10 [HPRD, SPIKE; PMID 16169070]; Rpa2 [HPRD, SPIKE; PMID 16169070]; Rpl37a [HPRD, SPIKE; PMID 16169070]; Rplp1 [HPRD, SPIKE; PMID 16169070]; Rrm1 [HPRD, SPIKE; PMID 16169070]; S100a8 [HPRD, SPIKE; PMID 16169070]; Sat1 [HPRD, SPIKE; PMID 16169070]; Selenbp1 [HPRD, SPIKE; PMID 16169070]; Selenbp2 [HPRD, SPIKE; PMID 16169070]; Serpinb9 [HPRD, SPIKE; PMID 16169070]; Serpinb9b [HPRD, SPIKE; PMID 16169070]; Serpinb9d [HPRD, SPIKE; PMID 16169070]
5. Binding partners, no direction known: Smchd1 [HINT, IntAct; PMID 23542155, 26496610]; Smn1 [HPRD, Lit-BM-17, SPIKE; PMID 16169070, 21900206]; Snu13 [HPRD, SPIKE; PMID 16169070]; Stx5 [HPRD, SPIKE; PMID 16169070]; Sult1e1 [HPRD, SPIKE; PMID 16169070]; Tgif1 [HPRD, SPIKE; PMID 16169070]; Tk1 [HPRD, Lit-BM-17, SPIKE; PMID 16169070, 21900206]; Tspan6 [HPRD, SPIKE; PMID 16169070]; Ube2v2 [HPRD, SPIKE; PMID 16169070]; Vim [HPRD, SPIKE; PMID 16169070]; Wdr62 [HPRD, SPIKE; PMID 16169070]; Wwc1 [HPRD, SPIKE; PMID 16169070]; Znf24 [HPRD, SPIKE; PMID 16169070]

Target: Lrif1
Identifier: Q8CDD9
Protein name: Ligand-dependent nuclear receptor-interacting factor 1